RNA processing > pre-mRNA splicing > U2-type-intron-specific major spliceosome > U2 small nuclear ribonucleoprotein particle (snRNP) > splicing factor 3A complex > component SF3A1
Schrenkiella parvula, MapMan bin assignment (PLAZA 5.0)

Identifier: 16.2.1.2.3.1
Parent bin: RNA processing > pre-mRNA splicing > U2-type-intron-specific major spliceosome > U2 small nuclear ribonucleoprotein particle (snRNP) > splicing factor 3A complex

Genes assigned to this bin (1):
- Sp1g13010
